Molybdopterin biosynthesis in Pseudoduganella guangdongensis

Class: Cofactor biosynthesis. Proteins placed by automatic annotation (unreviewed entries).

Member: molybdopterin synthase (EC 2.8.1.12). Genes: moaE (GTP41_13700, A0A6N9HI35)
  2 [molybdopterin-synthase sulfur-carrier protein]-C-terminal-Gly-aminoethanethioate + cyclic pyranopterin phosphate + H2O = molybdopterin + 2 [molybdopterin-synthase sulfur-carrier protein]-C-terminal Gly-Gly + 2 H(+) [RHEA:26333]
Member: molybdopterin adenylyltransferase (EC 2.7.7.75). Genes: GTP41_02080 (A0A6N9HBM8)
  molybdopterin + ATP + H(+) = adenylyl-molybdopterin + diphosphate [RHEA:31331]
Member: molybdopterin molybdotransferase (EC 2.10.1.1). Genes: GTP41_16440 (A0A6N9HL47)
  adenylyl-molybdopterin + molybdate = Mo-molybdopterin + AMP + H(+) [RHEA:35047]
Member: molybdopterin molybdotransferase (EC 2.10.1.1); molybdenum cofactor guanylyltransferase (EC 2.7.7.77). Genes: mobA (GTP41_06935, A0A6N9HFN6)
  adenylyl-molybdopterin + molybdate = Mo-molybdopterin + AMP + H(+) [RHEA:35047]
  Mo-molybdopterin + GTP + H(+) = Mo-molybdopterin guanine dinucleotide + diphosphate [RHEA:34243]
Member: GTP 3',8-cyclase (EC 4.1.99.22). Genes: moaA (GTP41_06940, A0A6N9HFJ3)
  GTP + AH2 + S-adenosyl-L-methionine = (8S)-3',8-cyclo-7,8-dihydroguanosine 5'-triphosphate + 5'-deoxyadenosine + L-methionine + A + H(+) [RHEA:49576]
Member: cyclic pyranopterin monophosphate synthase (EC 4.6.1.17). Genes: moaC (GTP41_01360, A0A6N9HB60)
  (8S)-3',8-cyclo-7,8-dihydroguanosine 5'-triphosphate = cyclic pyranopterin phosphate + diphosphate [RHEA:49580]
